Predicted complex COX20-MFSD11-PGM3
Organism: Homo sapiens
Complex Portal accession: CPX-22579

Components:
- MFSD11 (UNC93-like protein MFSD11, UniProt O43934)
- PGM3 (Phosphoacetylglucosamine mutase, UniProt O95394)
- COX20 (Cytochrome c oxidase assembly protein COX20, mitochondrial, UniProt Q5RI15)

hu.MAP: huMAP3_10127.1
Evidence: machine learning method evidence used in automatic assertion (ECO:0008004)